Target: Trio
Organism: Mus musculus (translated from human by orthology)
Evidence: text mining, prediction, high-throughput screens or automatic expansion of pathway diagrams; not curated as such by hand
Identifier: Q0KL02
Protein name: Triple functional domain protein

Text-mined or predicted regulation:
- Abl1 (Tyrosine-protein kinase ABL1) acts on Trio [Sparser; PMID 30746323]
- Csnk2a2 (Casein kinase II subunit alpha') acts on Trio [NetworKIN; PMID 17570479]
- Ar (Androgen receptor) regulates transcription of Trio [HTRIdb, ReMap, DoRothEA confidence D; PMID 20610535]
- Pitx2 (Pituitary homeobox 2) induces transcription of Trio [GEREDB; PMID 11854422]
- Transcription factors without a cited paper, each regulates transcription of Trio: Ahr, Foxp1, Klf3, Tcf4, Tcf7, Tfap4 [HOCOMOCO, ReMap, DoRothEA confidence C]; Arid3a, Atf2, Atf3, Bach1, Batf, Bcl11a, Bcl6, Bhlhe40, Bmal1, Cdx2, Cebpb, Clock, Creb1, Crem, E2f6, E2f7, Ebf1, Elf1, Elf3, Eomes, Epas1, Erg, Ets1, Etv1, Fli1, Fosl1, Fosl2, Foxa2, Foxm1, Foxo1, Gabpa, Gata1, Gata6, Glyr1, Grhl2, Gtf2b, Hif1a, Hmbox1, Hnf1b, Hnf4g, Hsf1, Irf1, Irf4, Jun, Junb, Jund, Kdm5b, Klf4, Klf6, Klf9, Lhx2, Maf, Maff, Mafk, Max, Maz, Meis1, Meis2, Mxi1, Myc, Mycn, Myod1, Nanog, Ncoa1, Ncoa2, Ncoa3, Nfatc1, Nfe2, Nfic, Nfkb1, Nfkb2, Nfya, Nme2, Nr1h2, Nr2f2, Nr3c1, Nr4a1, Onecut1, Otx2, Pax5, Pax8, Pdx1, Pgr, Pknox1, Pou4f2, Pou5f1, Prox1, Rara, Rbpj, Rela, Relb, Rfx5, Runx1, Runx2, Runx3, Rxra, Setdb1, Six2, Smad1, Smad3, Snai2, Sox10, Sox11, Sp1, Spib, Srebf2, Srf, Stat5a, Tbp, Tbx21, Tcf12, Tcf3, Tcf7l2, Tead4, Terf1, Terf2, Tp53, Tp63, Tp73, Twist1, Usf1, Usf2, Vdr, Yy1, Zbtb33, Zc3h8, Zfp110, Zfp217, Zfp369, Zfp384, Zhx1, Znf143, Znf750, Zzz3 [ReMap, DoRothEA confidence D]; Arnt, Mef2a, Pou2f1, Stat5b [ARACNe-GTEx, ReMap, DoRothEA confidence C]; Ascl1, Foxp2, Hoxb13, Mafb [JASPAR, ReMap, DoRothEA confidence C]; Cebpa, Ctcf, Esr1, Fos, Gata2, Hnf4a, Mitf, Prdm14, Spi1, Stat1, Tal1, Tfap2c, Znf263 [PAZAR, ReMap, DoRothEA confidence B]; E2f1 [ENCODE-proximal, PAZAR, ReMap, DoRothEA confidence B]; E2f4 [PAZAR, DoRothEA confidence D]; Foxa1, Gata3, Sox2 [JASPAR, PAZAR, ReMap, DoRothEA confidence B]
- Phosphorylation at Tyr2682 by Abl1 [Sparser; PMID 30746323]